Thiamine diphosphate biosynthesis in Agaricicola taiwanensis

Class: Cofactor biosynthesis. Proteins placed by automatic annotation (unreviewed entries).

Sub-pathway: thiamine phosphate from 4-amino-2-methyl-5-diphosphomethylpyrimidine and 4-methyl-5-(2-phosphoethyl)-thiazole
Step 1 of 1: thiamine phosphate synthase (EC 2.5.1.3). Genes: thiE (GCM10007276_09280, A0A8J2YGC1)
  4-methyl-5-(2-phosphooxyethyl)-thiazole + 4-amino-2-methyl-5-(diphosphooxymethyl)pyrimidine + H(+) = thiamine phosphate + diphosphate [RHEA:22328]
  2-(2-carboxy-4-methylthiazol-5-yl)ethyl phosphate + 4-amino-2-methyl-5-(diphosphooxymethyl)pyrimidine + 2 H(+) = thiamine phosphate + CO2 + diphosphate [RHEA:47848]
  2-[(2R,5Z)-2-carboxy-4-methylthiazol-5(2H)-ylidene]ethyl phosphate + 4-amino-2-methyl-5-(diphosphooxymethyl)pyrimidine + 2 H(+) = thiamine phosphate + CO2 + diphosphate [RHEA:47844]

Sub-pathway: thiamine diphosphate from thiamine phosphate
Step 1 of 1: thiamine-phosphate kinase (EC 2.7.4.16). Genes: thiL (GCM10007276_24460, A0A8J2YIS0)
  thiamine phosphate + ATP = thiamine diphosphate + ADP [RHEA:15913]

Not placed at a step:
Member: phosphomethylpyrimidine synthase (EC 4.1.99.17). Genes: thiC (GCM10007276_08440, A0A8J2YDB6)
  5-amino-1-(5-phospho-beta-D-ribosyl)imidazole + S-adenosyl-L-methionine = 4-amino-2-methyl-5-(phosphooxymethyl)pyrimidine + CO + 5'-deoxyadenosine + formate + L-methionine + 3 H(+) [RHEA:24840]
Member: thiazole synthase (EC 2.8.1.10). Genes: thiG (GCM10007276_22220, A0A8J2YIC6)
  [ThiS sulfur-carrier protein]-C-terminal-Gly-aminoethanethioate + 2-iminoacetate + 1-deoxy-D-xylulose 5-phosphate = [ThiS sulfur-carrier protein]-C-terminal Gly-Gly + 2-[(2R,5Z)-2-carboxy-4-methylthiazol-5(2H)-ylidene]ethyl phosphate + 2 H2O + H(+) [RHEA:26297]
Member: aminopyrimidine aminohydrolase (EC 3.5.99.2). Genes: GCM10007276_33350 (A0A8J3E0E5)
  4-amino-5-aminomethyl-2-methylpyrimidine + H2O = 4-amino-5-hydroxymethyl-2-methylpyrimidine + NH4(+) [RHEA:31799]
  thiamine + H2O = 5-(2-hydroxyethyl)-4-methylthiazole + 4-amino-5-hydroxymethyl-2-methylpyrimidine + H(+) [RHEA:17509]
Other members. Genes: thiD (GCM10007276_20160, A0A8J2YHF4), thiO (GCM10007276_22200, A0A8J2YI66)
